MapMan bin: Redox homeostasis > thiol-based redox regulation > thioredoxin activities
Species: Trochodendron aralioides
Database: MapMan bin assignment (PLAZA 5.0)
Identifier: 10.4.3
Parent bin: Redox homeostasis > thiol-based redox regulation
Child terms with annotated genes: Redox homeostasis > thiol-based redox regulation > thioredoxin activities > plastidial thioredoxin (CDSP32) (1); Redox homeostasis > thiol-based redox regulation > thioredoxin activities > H-type thioredoxin (14); Redox homeostasis > thiol-based redox regulation > thioredoxin activities > O-type thioredoxin (1); Redox homeostasis > thiol-based redox regulation > thioredoxin activities > X-type thioredoxin (1); Redox homeostasis > thiol-based redox regulation > thioredoxin activities > atypical thioredoxin (ACHT) (8); Redox homeostasis > thiol-based redox regulation > thioredoxin activities > Y-type thioredoxin (1); Redox homeostasis > thiol-based redox regulation > thioredoxin activities > Z-type thioredoxin (1); Redox homeostasis > thiol-based redox regulation > thioredoxin activities > nucleoredoxin (8); Redox homeostasis > thiol-based redox regulation > thioredoxin activities > plastidial thioredoxin (WCRKC) (3)

Redox homeostasis > thiol-based redox regulation > thioredoxin activities > plastidial thioredoxin (CDSP32) (1):
TAR376G1006

Redox homeostasis > thiol-based redox regulation > thioredoxin activities > H-type thioredoxin (14):
- TAR094G0005
- TAR371G0005
- TAR374G0053
- TAR374G0086
- TAR374G0622
- TAR374G1523
- TAR374G1601
- TAR622G0335
- TAR623G0637
- TAR624G0987
- TAR629G0900
- TAR629G1737
- TAR633G0549
- TAR636G0702

Redox homeostasis > thiol-based redox regulation > thioredoxin activities > O-type thioredoxin (1):
TAR627G0960

Redox homeostasis > thiol-based redox regulation > thioredoxin activities > X-type thioredoxin (1):
- TAR622G1240

Redox homeostasis > thiol-based redox regulation > thioredoxin activities > atypical thioredoxin (ACHT) (8):
TAR633G0678, TAR383G0177, TAR629G3510, TAR623G0980, TAR623G0729, TAR636G2622, TAR371G0817, TAR624G0379

Redox homeostasis > thiol-based redox regulation > thioredoxin activities > Y-type thioredoxin (1):
- TAR381G0004

Redox homeostasis > thiol-based redox regulation > thioredoxin activities > Z-type thioredoxin (1):
- TAR633G2798

Redox homeostasis > thiol-based redox regulation > thioredoxin activities > nucleoredoxin (8):
- TAR191G0001
- TAR371G0111
- TAR371G0542
- TAR371G1158
- TAR381G0349
- TAR625G1389
- TAR626G0471
- TAR636G2546

Redox homeostasis > thiol-based redox regulation > thioredoxin activities > plastidial thioredoxin (WCRKC) (3):
TAR623G0928, TAR369G0094, TAR623G0399
